A KEGG organism pathway
Organism: Arthrobacter oryzae (Prokaryotes > Bacteria > Actinomycetota > Arthrobacter)
Genes are placed on KEGG's reference pathway by orthology. The organism may not use every step.

Reactions
  D-Glucose 1-phosphate => dTDP-glucose. dTTP + D-Glucose 1-phosphate <=> Diphosphate + dTDP-glucose (R02328, EC 2.7.7.24). Catalysed by glucose-1-phosphate thymidylyltransferase: rfbA (Q8Z05_00275).
  dTDP-glucose => dTDP-4-oxo-6-deoxy-D-glucose. dTDP-glucose <=> dTDP-4-oxo-6-deoxy-D-glucose + H2O (R06513, EC 4.2.1.46). Catalysed by dTDP-glucose 4,6-dehydratase: rfbB (Q8Z05_00270).

Name of this pathway: Acarbose and validamycin biosynthesis - Arthrobacter oryzae
KEGG pathway aod00525
Class: Metabolism > Biosynthesis of other secondary metabolites
